Organism: Zea mays Il14H
Source: MaizeGDB_E2P2_Il14H E2P2 pathway table (computationally predicted pathway/genome database)

Reactions in order:
1. 4-coumarate + coenzyme A + ATP => (E)-4-coumaroyl-CoA + AMP + diphosphate (EC 6.2.1.12)
   enzyme: 4-coumarate--CoA ligase, encoded by Zm00028ab002480, Zm00028ab004300, Zm00028ab041460, Zm00028ab183440, Zm00028ab193440, Zm00028ab240150, Zm00028ab344910, Zm00028ab386760, Zm00028ab399480, Zm00028ab414010
2. (E)-4-coumaroyl-CoA + 2-oxoglutarate + dioxygen => 2,4-dihydroxycinnamoyl-CoA + succinate + CO2 (EC 1.14.11)
   no enzyme is linked to this step in the database
3. 2,4-dihydroxycinnamoyl-CoA => umbelliferone + coenzyme A (spontaneous)

Genes (10): Zm00028ab002480, Zm00028ab004300, Zm00028ab041460, Zm00028ab183440, Zm00028ab193440, Zm00028ab240150, Zm00028ab344910, Zm00028ab386760, Zm00028ab399480, Zm00028ab414010

The pathway described above is: umbelliferone biosynthesis

Identifier: PWY-6982
Pathway class: Coumarins Biosynthesis
Linked pathways: 4-coumarate -> phenylpropanoid biosynthesis, initial reactions
Evidence in the reference record: computational

Summary (from the reference record of this pathway):
Umbelliferone is a coumarin found in all higher plants and an important intermediate in the synthesis of more complex derivatives, such as poly-hydroxylated/methoxylated/prenylated coumarins, furanocoumarins and pyranocoumarins. Early tracer experiments performed with Anthoxanthum nitens (vanilla grass) and Melilotus officinalis [PMID 13805037] and with Lavandula angustifolia (lavender) [PMID 13873722] showed that cinnamate is incorporated into coumarin and 7-hydroxycoumarins and that para-hydroxylation was a prerequisite for ortho-hydroxylation. These observations lead to proposing that umbelliferone is formed after the ortho-hydroxylation of 4-coumarate that leads to synthesis of 2,4-dihydroxycinnamate, and that the latter is subsequently transformed into umbelliferone by the spontaneous closure of the lactone ring, which occurs under acidic or neutral conditions (reviewed in ). 4-coumaroyl 2'-hydroxylase, a 2-oxoglutarate-dependent dioxygenase enzyme that catalyzes this hydroxylation, was identified much later from the common rue, Ruta graveolens [PMID 22168819]. The purified enzyme could not accept 4-coumarate, but catalyzed the hydroxylation of the activated form 4-coumaroyl-CoA, producing 2,4-dihydroxycinnamate which undergoes spontaneous lactonization to form umbelliferone. The same enzyme can also hydroxylate 6'-hydroxyferuloyl-CoA, forming 6'-hydroxyferuloyl-CoA that lactonizes spontaneously to form scopoletin [PMID 22168819] (see scopoletin biosynthesis). and
